XMP biosynthesis via de novo pathway in Psychrobacter fozii

Class: Purine metabolism. Proteins placed by automatic annotation (unreviewed entries).

Sub-pathway: XMP from IMP
Step 1 of 1: IMP dehydrogenase (EC 1.1.1.205). Genes: guaB (DFP82_10816, A0A2V4UXJ6)
  IMP + NAD(+) + H2O = XMP + NADH + H(+) [RHEA:11708]
